# Serratia fonticola DSM 4576

Carbohydrate-active enzymes of this genome, by CAZy family (locus or protein name [GenBank protein]).
Taxonomy ID: 47917
Lineage: cellular organisms; Bacteria; Pseudomonadati; Pseudomonadota; Gammaproteobacteria; Enterobacterales; Yersiniaceae; Serratia
Glycoside Hydrolases (GH) in 57 proteins; GlycosylTransferases (GT) in 43 proteins; Polysaccharide Lyases (PL) in 5 proteins; Carbohydrate Esterases (CE) in 3 proteins; Carbohydrate-Binding Modules (CBM) in 10 proteins

GH1
  WN53_21430 [AKG71477.1]
  WN53_20395 [AKG71295.1]
  WN53_10705 [AKG69538.1]
  WN53_08970 [AKG69238.1]
  WN53_08105 [AKG69095.1]
GH2
  WN53_19465 (LacZ) [AKG71127.1]
  WN53_19450 (EbgA) [AKG71124.1]
GH3
  WN53_16280 [AKG70539.1]
  WN53_19305 [AKG71096.1]
  WN53_14960 [AKG70300.1]
  WN53_10815 [AKG69559.1]
  WN53_21155 [AKG71432.1]
GH4
  WN53_24770 [AKG72075.1]
  WN53_06110 [AKG68738.1]
GH8
  WN53_16670 [AKG72608.1]
  WN53_09145 [AKG72536.1]
GH13
  WN53_24345 [AKG72002.1]
  WN53_16395 [AKG70561.1]
  WN53_10820 [AKG69560.1]
  WN53_08055 (MalS) [AKG69085.1]
GH16
  WN53_13655 [AKG70059.1]
GH18
  WN53_22355 [AKG71651.1]
GH19
  WN53_23290 [AKG71808.1]
GH20
  WN53_10840 [AKG69564.1]
  WN53_15620 [AKG70419.1]
GH23
  WN53_03250 (MltC) [AKG68228.1]
  WN53_18225 (fragment) [AKG72623.1]
  WN53_11675 [AKG69712.1]
  WN53_04100 [AKG68361.1]
  WN53_00930 [AKG67817.1]
  WN53_19850 [AKG71197.1]
GH23+CBM50+CBM50
  WN53_13345 (MltD) [AKG70002.1]
GH24
  WN53_13210 [AKG69980.1]
GH28
  WN53_11065 [AKG72550.1]
GH31
  WN53_01425 [AKG67910.1]
  WN53_00675 [AKG67770.1]
GH32
  WN53_16720 [AKG70622.1]
GH36
  WN53_08090 [AKG69092.1]
GH43
  WN53_02910 [AKG68170.1]
GH73
  WN53_23935 (FlgJ) [AKG71927.1]
GH77
  WN53_06325 (MalQ) [AKG68777.1]
GH102
  WN53_01870 (MltA) [AKG67990.1]
GH103
  WN53_22505 [AKG71680.1]
  WN53_13075 [AKG69959.1]
GH105
  WN53_22880 [AKG71743.1]
GH123
  WN53_21460 [AKG71483.1]
GH130
  WN53_24350 [AKG72003.1]
GH171
  WN53_14950 [AKG70298.1]
GH186
  WN53_19050 (MdoG) [AKG71047.1]
GHnc
  WN53_03590 [AKG68283.1]
  WN53_19240 [AKG71085.1]
GT2
  WN53_16650 [AKG70611.1]
  WN53_17220 [AKG70717.1]
  WN53_17225 [AKG70718.1]
  WN53_07315 [AKG68959.1]
  WN53_19955 [AKG71216.1]
  WN53_17320 [AKG70736.1]
  WN53_23380 [AKG71825.1]
  WN53_09135 (BcsA) [AKG69260.1]
  WN53_19055 [AKG71048.1]
  WN53_17235 [AKG70720.1]
GT4
  WN53_17310 (fragment) [AKG70734.1]
  WN53_17210 [AKG70715.1]
  WN53_07300 [AKG68956.1]
  WN53_07265 [AKG68949.1]
  WN53_07295 [AKG68955.1]
GT5
  WN53_06370 (GlgA) [AKG68785.1]
GT9
  WN53_07305 [AKG68957.1]
  WN53_18410 [AKG70934.1]
  WN53_07280 [AKG68952.1]
  WN53_07260 [AKG68948.1]
  WN53_07255 [AKG68947.1]
  WN53_07290 [AKG68954.1]
GT19
  WN53_01680 (LpxB) [AKG67955.1]
GT26
  WN53_09260 [AKG69283.1]
GT28
  WN53_12060 (MurG) [AKG69788.1]
GT30
  WN53_07310 [AKG68958.1]
GT35
  WN53_06365 [AKG68784.1]
  WN53_06330 [AKG68778.1]
GT51
  WN53_02695 (MrcB) [AKG68130.1]
  WN53_01790 [AKG67977.1]
  WN53_06210 (MrcA) [AKG68756.1]
  WN53_04650 (MtgA) [AKG68466.1]
GT56
  WN53_09250 [AKG69281.1]
GT83
  WN53_19970 (ArnT) [AKG71218.1]
GT84+GH189+GH94
  WN53_25550 [AKG72731.1]
GT108
  WN53_24355 [AKG72004.1]
GT119
  WN53_12055 [AKG69787.1]
  WN53_15380 [AKG70379.1]
GT120
  WN53_09255 [AKG69282.1]
GT121
  WN53_07270 (fragment) [AKG68950.1]
  WN53_18405 [AKG70933.1]
GT130
  WN53_17230 [AKG70719.1]
GTnc
  WN53_17315 [AKG70735.1]
PL9
  WN53_25785 [AKG72255.1]
PL17
  WN53_18750 [AKG70997.1]
PL22
  WN53_25795 [AKG72257.1]
PL38
  WN53_18755 [AKG72632.1]
  WN53_18780 [AKG71002.1]
CE9
  WN53_15535 (NagA) [AKG70403.1]
  WN53_06675 [AKG68840.1]
CE11
  WN53_12090 (LpxC) [AKG69794.1]
CBM34+GH13
  WN53_14100 [AKG70139.1]
CBM41+CBM48+GH13
  WN53_25290 [AKG72167.1]
CBM48+GH13
  WN53_06380 [AKG68787.1]
  WN53_06385 [AKG68788.1]
CBM50
  WN53_23565 [AKG71861.1]
  WN53_12730 [AKG69905.1]
  WN53_22650 [AKG71704.1]
CBM50+CBM50
  WN53_10295 (fragment) [AKG69460.1]